Protein biosynthesis > ribosome biogenesis > large ribosomal subunit (LSU) > LSU proteome > component RPL41
Physcomitrium patens, MapMan bin assignment (PLAZA 5.0)

Identifier: 17.1.2.1.44
Parent bin: Protein biosynthesis > ribosome biogenesis > large ribosomal subunit (LSU) > LSU proteome

Genes assigned to this bin (5):
Pp3c25_13860 Pp3c1_14300 Pp3c5_26410 Pp3c12_24030 Pp3c6_3380
